Pyrimidine degradation in cyanobacterium endosymbiont of Rhopalodia gibberula

Genome GCF_003574135.1 (Cyanobacteriota); 2 of 7 orthologous groups present.

- NfnB, Malonic semialdehyde reductase (COG0778; EC 1.1.1.298): RGRSB_RS01820 (WP_119259583.1, 207 aa), RGRSB_RS08545 (WP_119260681.1, 511 aa)
- RutF, NADH-flavin reductase (COG1853; EC 1.5.1.42): RGRSB_RS09635 (WP_119260856.1, 160 aa)
Not found in this genome: SsuD (COG2141), PncA (COG1335), RidA (COG0251), YdfG (COG4221), UraA (COG2233)
